Aliivibrio_sp__S50_bc45__testmultiplegenomes_RAST_fbamodel_SEED_model (TheMEMOLab/SalmonMicrobialGenomeAtlas_SMGA): Starch and sucrose metabolism
Organism: Aliivibrio sp.
8 reactions and 6 genes.
The model file names no subsystems; reactions are grouped by the subsystem or pathway that their identifiers have in BiGG, VMH, KEGG or MetaCyc, so a group may be only a fragment of its pathway.

reaction | equation | compartment | EC | gene rule | PMID
ATP alpha D glucose 1 phosphate adenylyltransferase | ATP + Glucose-1-phosphate => PPi + ADPglucose | cytosol_0 | 2.7.7.27 | Aliivibrio_sp._S50_bc45__testmultiplegenomes.RAST.CDS.3296 | -
alpha,alpha-Trehalose:orthophosphate beta-D-glucosyltransferase | Phosphate + TRHL <=> D-Glucose + beta-D-Glucose 1-phosphate | cytosol_0 | 2.4.1.64 | Aliivibrio_sp._S50_bc45__testmultiplegenomes.RAST.CDS.3249 and Aliivibrio_sp._S50_bc45__testmultiplegenomes.RAST.CDS.3249 | -
Amylomaltase (maltotetraose) | Maltose + Maltotetraose <=> D-Glucose + Maltopentaose | cytosol_0 | 2.4.1.25, 2.4.1.8, 3.2.1.20 | Aliivibrio_sp._S50_bc45__testmultiplegenomes.RAST.CDS.3299 | -
Maltose phosphate 1 beta D glucosyltransferase | Phosphate + Maltose <=> D-Glucose + beta-D-Glucose 1-phosphate | cytosol_0 | 2.4.1.8 | Aliivibrio_sp._S50_bc45__testmultiplegenomes.RAST.CDS.3249 or Aliivibrio_sp._S50_bc45__testmultiplegenomes.RAST.CDS.3300 | -
Amylomaltase (maltopentaose) | Maltose + Maltopentaose <=> D-Glucose + Maltohexaose | cytosol_0 | 2.4.1.25, 2.4.1.8, 3.2.1.20 | Aliivibrio_sp._S50_bc45__testmultiplegenomes.RAST.CDS.3299 | -
alpha,alpha-Trehalose-6-phosphate phosphoglucohydrolase | H2O + Trehalose 6-phosphate <=> D-Glucose + D-glucose-6-phosphate | cytosol_0 | 3.2.1.122, 3.2.1.93 | Aliivibrio_sp._S50_bc45__testmultiplegenomes.RAST.CDS.3029 | -
Amylomaltase (maltotriose) | Maltose + Amylotriose <=> D-Glucose + Maltotetraose | cytosol_0 | 2.4.1.25, 2.4.1.8, 3.2.1.20 | Aliivibrio_sp._S50_bc45__testmultiplegenomes.RAST.CDS.3299 | -
beta-D-Glucose 1-phosphate 1,6-phosphomutase | beta-D-Glucose 1-phosphate <=> beta-D-Glucose 6-phosphate | cytosol_0 | 5.4.2.6 | Aliivibrio_sp._S50_bc45__testmultiplegenomes.RAST.CDS.3248 | -